Glycolysis / Gluconeogenesis - Geobacillus subterraneus
KEGG pathway gsr00010
Organism: Geobacillus subterraneus (Prokaryotes > Bacteria > Bacilli > Geobacillus)
Genes are placed on KEGG's reference pathway by orthology. The organism may not use every step.
Class: Metabolism > Carbohydrate metabolism

## Glycolysis (Embden-Meyerhof pathway), glucose => pyruvate (module M00001, complete in this genome)
(1) alpha-D-Glucose => alpha-D-Glucose 6-phosphate. ATP + alpha-D-Glucose <=> ADP + alpha-D-Glucose 6-phosphate (R01786, EC 2.7.1.2). Catalysed by glucokinase: GS3922_03935.
(2) alpha-D-Glucose 6-phosphate <=> D-Fructose 6-phosphate (R13199, EC 5.3.1.9). Catalysed by glucose-6-phosphate isomerase: GS3922_01575.
(3) D-Fructose 6-phosphate => D-Fructose 1,6-bisphosphate. ATP + D-Fructose 6-phosphate <=> ADP + D-Fructose 1,6-bisphosphate (R00756, EC 2.7.1.11). Catalysed by 6-phosphofructokinase 1: GS3922_02515.
(4) D-Fructose 1,6-bisphosphate <=> Glycerone phosphate + D-Glyceraldehyde 3-phosphate (R01068, EC 4.1.2.13). Catalysed by fructose-bisphosphate aldolase, class II: GS3922_07130, GS3922_16340.
(5) Glycerone phosphate <=> D-Glyceraldehyde 3-phosphate. D-Glyceraldehyde 3-phosphate <=> Glycerone phosphate (R01015, EC 5.3.1.1). Catalysed by triosephosphate isomerase (TIM): tpiA (GS3922_00970).
(6) D-Glyceraldehyde 3-phosphate <=> 3-Phospho-D-glyceroyl phosphate. D-Glyceraldehyde 3-phosphate + Orthophosphate + NAD+ <=> 3-Phospho-D-glyceroyl phosphate + NADH + H+ (R01061, EC 1.2.1.12, 1.2.1.59). Catalysed by glyceraldehyde 3-phosphate dehydrogenase (phosphorylating): GS3922_00960; glyceraldehyde-3-phosphate dehydrogenase (NAD(P)+) (phosphorylating): GS3922_02580. Alternatively: D-Glyceraldehyde 3-phosphate + Orthophosphate + NADP+ <=> 3-Phospho-D-glyceroyl phosphate + NADPH + H+ (R01063, EC 1.2.1.59). Catalysed by glyceraldehyde-3-phosphate dehydrogenase (NAD(P)+) (phosphorylating): GS3922_02580.
(7) 3-Phospho-D-glyceroyl phosphate <=> 3-Phospho-D-glycerate. ATP + 3-Phospho-D-glycerate <=> ADP + 3-Phospho-D-glyceroyl phosphate (R01512, EC 2.7.2.3). Catalysed by phosphoglycerate kinase: pgk (GS3922_00965).
(8) 3-Phospho-D-glycerate <=> 2-Phospho-D-glycerate. 2-Phospho-D-glycerate <=> 3-Phospho-D-glycerate (R01518, EC 5.4.2.12). Catalysed by 2,3-bisphosphoglycerate-independent phosphoglycerate mutase: GS3922_00975.
(9) 2-Phospho-D-glycerate <=> Phosphoenolpyruvate. 2-Phospho-D-glycerate <=> Phosphoenolpyruvate + H2O (R00658, EC 4.2.1.11). Catalysed by enolase 1/2/3: eno (GS3922_00980).
(10) Phosphoenolpyruvate => Pyruvate. ATP + Pyruvate <=> ADP + Phosphoenolpyruvate (R00200, EC 2.7.1.40). Catalysed by pyruvate kinase: GS3922_01105, GS3922_02520.

## Gluconeogenesis, oxaloacetate => fructose-6P (module M00003, complete in this genome)
(1) Oxaloacetate => Phosphoenolpyruvate. ATP + Oxaloacetate <=> ADP + Phosphoenolpyruvate + CO2 (R00341, EC 4.1.1.49). Catalysed by phosphoenolpyruvate carboxykinase (ATP): GS3922_02010.
(2) Phosphoenolpyruvate <=> 2-Phospho-D-glycerate. Reaction R00658 (eno), as in step 9 of module M00001.
(3) 2-Phospho-D-glycerate <=> 3-Phospho-D-glycerate. Reaction R01518 (GS3922_00975), as in step 8 of module M00001.
(4) 3-Phospho-D-glycerate <=> 3-Phospho-D-glyceroyl phosphate. Reaction R01512 (pgk), as in step 7 of module M00001.
(5) 3-Phospho-D-glyceroyl phosphate <=> D-Glyceraldehyde 3-phosphate. Reaction R01061 (GS3922_00960, GS3922_02580), as in step 6 of module M00001. Alternatively: Reaction R01063 (GS3922_02580), as in step 6 of module M00001.
(6) D-Glyceraldehyde 3-phosphate <=> Glycerone phosphate. Reaction R01015 (tpiA), as in step 5 of module M00001.
(7) Glycerone phosphate + D-Glyceraldehyde 3-phosphate <=> D-Fructose 1,6-bisphosphate. Reaction R01068 (GS3922_07130, GS3922_16340), as in step 4 of module M00001.
(8) D-Fructose 1,6-bisphosphate => D-Fructose 6-phosphate. D-Fructose 1,6-bisphosphate + H2O <=> D-Fructose 6-phosphate + Orthophosphate (R00762, EC 3.1.3.11). Catalysed by fructose-1,6-bisphosphatase II: glpX (GS3922_16355).

## Pyruvate oxidation, pyruvate => acetyl-CoA (module M00307, complete in this genome)
(1) Pyruvate + Thiamin diphosphate => 2-(alpha-Hydroxyethyl)thiamine diphosphate. Pyruvate + Thiamin diphosphate <=> 2-(alpha-Hydroxyethyl)thiamine diphosphate + CO2 (R00014, EC 1.2.4.1). Catalysed by pyruvate dehydrogenase E1 component subunit alpha: GS3922_00170, GS3922_11190; pyruvate dehydrogenase E1 component subunit beta: GS3922_00175, GS3922_11185.
(2) 2-(alpha-Hydroxyethyl)thiamine diphosphate + Enzyme N6-(lipoyl)lysine <=> [Dihydrolipoyllysine-residue acetyltransferase] S-acetyldihydrolipoyllysine + Thiamin diphosphate (R03270, EC 1.2.4.1). Catalysed by pyruvate dehydrogenase E1 component subunit alpha: GS3922_00170, GS3922_11190; pyruvate dehydrogenase E1 component subunit beta: GS3922_00175, GS3922_11185.
(3) [Dihydrolipoyllysine-residue acetyltransferase] S-acetyldihydrolipoyllysine <=> Acetyl-CoA + Enzyme N6-(dihydrolipoyl)lysine. Acetyl-CoA + Enzyme N6-(dihydrolipoyl)lysine <=> CoA + [Dihydrolipoyllysine-residue acetyltransferase] S-acetyldihydrolipoyllysine (R02569, EC 2.3.1.12). Catalysed by pyruvate dehydrogenase E2 component (dihydrolipoyllysine-residue acetyltransferase): GS3922_00165, GS3922_11180.
  Alternative to steps 1-3: Pyruvate => Acetyl-CoA. Pyruvate + CoA + NAD+ <=> Acetyl-CoA + CO2 + NADH + H+ (R00209, EC 1.2.1.104). Catalysed by pyruvate dehydrogenase E1 component subunit alpha: GS3922_00170, GS3922_11190; pyruvate dehydrogenase E1 component subunit beta: GS3922_00175, GS3922_11185; dihydrolipoyl dehydrogenase: GS3922_04260, GS3922_11175; pyruvate dehydrogenase E2 component (dihydrolipoyllysine-residue acetyltransferase): GS3922_00165, GS3922_11180. Alternatively: 2 Reduced ferredoxin + Acetyl-CoA + CO2 + 2 H+ <=> 2 Oxidized ferredoxin + Pyruvate + CoA (R01196, EC 1.2.7.1, 1.2.7.11). Catalysed by pyruvate ferredoxin oxidoreductase alpha subunit: GS3922_07365; pyruvate ferredoxin oxidoreductase gamma subunit: GS3922_07360; 2-oxoglutarate/2-oxoacid ferredoxin oxidoreductase subunit alpha: GS3922_10010; 2-oxoglutarate/2-oxoacid ferredoxin oxidoreductase subunit beta: GS3922_10005.
(4) Enzyme N6-(dihydrolipoyl)lysine <=> Enzyme N6-(lipoyl)lysine. Enzyme N6-(dihydrolipoyl)lysine + NAD+ <=> Enzyme N6-(lipoyl)lysine + NADH + H+ (R07618, EC 1.8.1.4). Catalysed by dihydrolipoyl dehydrogenase: GS3922_04260, GS3922_11175.

## Further reactions
  alpha-D-Glucose <=> beta-D-Glucose (R01602, EC 5.1.3.3). Catalysed by aldose 1-epimerase: GS3922_07140.
  beta-D-Glucose => beta-D-Glucose 6-phosphate. ATP + beta-D-Glucose <=> ADP + beta-D-Glucose 6-phosphate (R01600, EC 2.7.1.2). Catalysed by glucokinase: GS3922_03935.
  alpha-D-Glucose 6-phosphate <=> beta-D-Glucose 6-phosphate (R02739, EC 5.3.1.9). Catalysed by glucose-6-phosphate isomerase: GS3922_01575.
  alpha-D-Glucose 6-phosphate <=> beta-D-Fructose 6-phosphate (R02740, EC 5.3.1.9). Catalysed by glucose-6-phosphate isomerase: GS3922_01575.
  Acetate => Acetyl-CoA. ATP + Acetate + CoA <=> AMP + Diphosphate + Acetyl-CoA (R00235, EC 6.2.1.1). Catalysed by acetyl-CoA synthetase: GS3922_02215, GS3922_02280.
  Acetaldehyde <=> Acetate. Acetaldehyde + NAD+ + H2O <=> Acetate + NADH + H+ (R00710, EC 1.2.1.3). Catalysed by aldehyde dehydrogenase (NAD+): GS3922_14685.
  Acetaldehyde <=> Acetate. Acetaldehyde + NADP+ + H2O <=> Acetate + NADPH + H+ (R00711, EC 1.2.1.-). Catalysed by aldehyde dehydrogenase: GS3922_00270.
  (S)-Lactate <=> Pyruvate. (S)-Lactate + NAD+ <=> Pyruvate + NADH + H+ (R00703, EC 1.1.1.27). Catalysed by L-lactate dehydrogenase: GS3922_13280.
  Ethanol <=> Acetaldehyde. Ethanol + NAD+ <=> Acetaldehyde + NADH + H+ (R00754, EC 1.1.1.1). Catalysed by S-(hydroxymethyl)glutathione dehydrogenase / alcohol dehydrogenase: GS3922_02380, GS3922_11715; alcohol dehydrogenase, propanol-preferring: GS3922_12375.
  D-Glucose 1-phosphate <=> alpha-D-Glucose 6-phosphate (R00959, EC 5.4.2.2). Catalysed by phosphoglucomutase: GS3922_13010; phosphomannomutase / phosphoglucomutase: GS3922_13840.
  D-Glucose => alpha-D-Glucose 6-phosphate. Protein N(pi)-phospho-L-histidine + D-Glucose <=> Protein histidine + alpha-D-Glucose 6-phosphate (R02738, EC 2.7.1.199). Catalysed by sugar PTS system EIIA component: GS3922_16040; glucose PTS system EIICBA or EIICB component: GS3922_11420.
  Salicin => Salicin 6-phosphate. Protein N(pi)-phospho-L-histidine + Salicin <=> Protein histidine + Salicin 6-phosphate (R04394, EC 2.7.1.-). Catalysed by sugar PTS system EIIA component: GS3922_16040.
  Salicin 6-phosphate => beta-D-Glucose 6-phosphate. Salicin 6-phosphate + H2O <=> Salicyl alcohol + beta-D-Glucose 6-phosphate (R05134, EC 3.2.1.86). Catalysed by 6-phospho-beta-glucosidase: GS3922_00205; 6-phospho-beta-glucosidase: GS3922_00195, GS3922_04385, GS3922_07220, GS3922_11945.
  Arbutin => Arbutin 6-phosphate. Protein N(pi)-phospho-L-histidine + Arbutin <=> Protein histidine + Arbutin 6-phosphate (R05132, EC 2.7.1.-). Catalysed by sugar PTS system EIIA component: GS3922_16040.
  Arbutin 6-phosphate => beta-D-Glucose 6-phosphate. Arbutin 6-phosphate + H2O <=> Hydroquinone + beta-D-Glucose 6-phosphate (R05133, EC 3.2.1.86). Catalysed by 6-phospho-beta-glucosidase: GS3922_00205; 6-phospho-beta-glucosidase: GS3922_00195, GS3922_04385, GS3922_07220, GS3922_11945.

## Modules complete in this genome
  Glycolysis, core module involving three-carbon compounds (M00002)
  Gluconeogenesis, oxaloacetate => fructose-6P (M00003)
  Glycolysis (Embden-Meyerhof pathway), glucose => pyruvate (M00001)
  Pyruvate oxidation, pyruvate => acetyl-CoA (M00307)
